L-lysine degradation via saccharopine pathway in Candidatus Nitrosoglobus terrae

Class: Amino-acid degradation. Proteins placed by automatic annotation (unreviewed entries).

Sub-pathway: glutaryl-CoA from L-lysine
Step 6 of 6: dihydrolipoyllysine-residue succinyltransferase (EC 2.3.1.61). Genes: TAO_1663 (A0A1Q2SPJ7)
  N(6)-[(R)-dihydrolipoyl]-L-lysyl-[protein] + succinyl-CoA = N(6)-[(R)-S(8)-succinyldihydrolipoyl]-L-lysyl-[protein] + CoA [RHEA:15213]
